Organism: Prunus persica
Source: PpersicaCyc enzyme list, placed on PMN pathways by enzyme name (computationally predicted pathway/genome database)

Reaction steps:
1. prenyl diphosphate <=> 3-methylbut-3-en-1-yl diphosphate (EC 5.3.3.2)
   enzyme: isopentenyl-diphosphate Delta-isomerase, encoded by Prupe.6G361700, Prupe.3G104700
2. prenyl diphosphate + 3-methylbut-3-en-1-yl diphosphate => geranyl diphosphate + diphosphate (EC 2.5.1.1)
   enzyme: geranyl diphosphate synthase, encoded by Prupe.4G002700, Prupe.4G085300
3. geranyl diphosphate + 3-methylbut-3-en-1-yl diphosphate => (2E,6E)-farnesyl diphosphate + diphosphate (EC 2.5.1.10)
   enzyme: farnesyl diphosphate synthase, encoded by Prupe.6G028100, Prupe.4G002700
   follows step 1
4. (2E,6E)-farnesyl diphosphate + 3-methylbut-3-en-1-yl diphosphate => geranylgeranyl diphosphate + diphosphate (EC 2.5.1.29)
   enzyme: geranylgeranyl diphosphate synthase, encoded by Prupe.4G215000, Prupe.5G228200, Prupe.8G170800, Prupe.7G148600, Prupe.4G153300, Prupe.3G162100
5. H+ + pyruvate + D-glyceraldehyde 3-phosphate => 1-deoxy-D-xylulose 5-phosphate + CO2 (EC 2.2.1.7)
   enzyme: 1-deoxy-D-xylulose-5-phosphate synthase, encoded by Prupe.1G144100, Prupe.6G204700, Prupe.1G472400
6. 1-deoxy-D-xylulose 5-phosphate + NADPH + H+ => 2-C-methyl-D-erythritol 4-phosphate + NADP+ (EC 1.1.1.267)
   enzyme: 1-deoxy-D-xylulose 5-phosphate reductoisomerase, encoded by Prupe.5G174000
7. H+ + 2-C-methyl-D-erythritol 4-phosphate + CTP => 4-(cytidine 5'-diphospho)-2-C-methyl-D-erythritol + diphosphate (EC 2.7.7.60)
   enzyme: 2-C-methyl-D-erythritol 4-phosphate cytidylyltransferase, encoded by Prupe.1G586600
8. 4-(cytidine 5'-diphospho)-2-C-methyl-D-erythritol + ATP => H+ + 2-phospho-4-(cytidine 5'-diphospho)-2-C-methyl-D-erythritol + ADP (EC 2.7.1.148)
   enzyme: 4-(cytidine 5'-diphospho)-2-C-methyl-D-erythritol kinase, encoded by Prupe.4G269400
9. 2-phospho-4-(cytidine 5'-diphospho)-2-C-methyl-D-erythritol => 2-C-methyl-D-erythritol-2,4-cyclodiphosphate + CMP (EC 4.6.1.12)
   enzyme: 2-C-methyl-D-erythritol 2,4-cyclodiphosphate synthase, encoded by Prupe.5G106300
10. 2-C-methyl-D-erythritol-2,4-cyclodiphosphate + a reduced flavodoxin => (E)-4-hydroxy-3-methylbut-2-en-1-yl diphosphate + an oxidized flavodoxin + H2O + H+ (EC 1.17.7.3)
   no enzyme is linked to this step in the database
11. (E)-4-hydroxy-3-methylbut-2-en-1-yl diphosphate + 2 reduced ferredoxin [iron-sulfur] cluster + 2 H+ => 3-methylbut-3-en-1-yl diphosphate + 2 oxidized ferredoxin [iron-sulfur] cluster + H2O (EC 1.17.7.4)
   enzyme: isopentenyl-diphosphate:NAD(P)+ oxidoreductase, encoded by Prupe.8G105900, Prupe.8G105800
12. (E)-4-hydroxy-3-methylbut-2-en-1-yl diphosphate + 2 reduced ferredoxin [iron-sulfur] cluster + 2 H+ => prenyl diphosphate + 2 oxidized ferredoxin [iron-sulfur] cluster + H2O (EC 1.17.7.4)
   enzyme: dimethylallyl-diphosphate:NAD(P)+ oxidoreductase, encoded by Prupe.8G105900, Prupe.8G105800
   follows step 10

Genes (20): Prupe.6G361700, Prupe.3G104700, Prupe.4G002700, Prupe.4G085300, Prupe.6G028100, Prupe.4G215000, Prupe.5G228200, Prupe.8G170800, Prupe.7G148600, Prupe.4G153300, Prupe.3G162100, Prupe.1G144100, Prupe.6G204700, Prupe.1G472400, Prupe.5G174000, Prupe.1G586600, Prupe.4G269400, Prupe.5G106300, Prupe.8G105900, Prupe.8G105800

The pathway described above is: superpathway of geranylgeranyl diphosphate biosynthesis II (via MEP)

Identifier: PWY-5121
Synonyms: GGPP biosynthesis II (plastidic)
Pathway class: Diterpenoid Biosynthesis; Geranylgeranyl Diphosphate Biosynthesis
Sub-pathways: geranylgeranyl diphosphate biosynthesis; trans, trans-farnesyl diphosphate biosynthesis; methylerythritol phosphate pathway I
Evidence in the reference record: computational

Summary (from the reference record of this pathway):
Geranylgeranyl diphosphate (also known as geranylgeranyl pyrophosphate, or GGPP) is a crucial compound involved in the biosynthesis of a number of classes of metabolites and geranylgeranyl diphosphate is also used in posttranslational modifications of proteins (geranylgeranylation) which is important for membrane adhesion as well as the function of some proteins [PMID 11500541, 16183844]. In Arabidopsis, GGPP can be made in the cytosol, via mevalonate (shown in superpathway of geranylgeranyldiphosphate biosynthesis I (via mevalonate)) or in the plastid, via MEP, (depicted in this pathway). The GGPP made in these different locations has different fates. In plants, cytosolic GGPP is mainly used in the geranylgeranylation of proteins [PMID 12427975]. The GGPP synthesized in the plastids is an intermediate in the biosynthesis of essentail compounds such as chlorophylls, carotenoids, tocopherols, plastoquinones, and gibberellins [PMID 12427975], as well as a variety of secondary metabolites. GGPP may be synthesized from (2E,6E)-farnesyl diphosphate either by dedicated enzymes, such as the farnesyltranstransferase of Saccharomyces cerevisiae S288C, or by the action of polyprenyl transferases such as the solanesyl diphosphate synthase from Rhodobacter capsulatus or octaprenyl diphosphate synthase from Escherichia coli K12. It should be noted that the building blocks for (2E,6E)-farnesyl diphosphate are synthesized in different organisms by different pathways. While most eukaryotes and some bacteria use the mevalonate pathway I, most bacteria, as well as green algae utilize the methylerythritol phosphate pathway I (as described in the two superpathways superpathway of geranylgeranyldiphosphate biosynthesis I (via mevalonate) and superpathway of geranylgeranyl diphosphate biosynthesis II (via MEP)).
